Glycolate biosynthesis in Pseudomonas borbori

Class: Organic acid metabolism. Proteins placed by automatic annotation (unreviewed entries).

Sub-pathway: glycolate from 2-phosphoglycolate
Step 1 of 1: phosphoglycolate phosphatase (EC 3.1.3.18). Genes: SAMN05216190_15319 (A0A1I5XA29)
  2-phosphoglycolate + H2O = glycolate + phosphate [RHEA:14369]
